Pathway: Biotin metabolism - Paraoerskovia sediminicola
KEGG pathway psek00780
Organism: Paraoerskovia sediminicola (Prokaryotes > Bacteria > Actinomycetota > Paraoerskovia)
Derived from the reference map by orthology, which does not show that the pathway is active here.
Class: Metabolism > Metabolism of cofactors and vitamins

Biotin (vitamin H or vitamin B7) is the essential cofactor of biotin-dependent carboxylases, such as pyruvate carboxylase and acetyl-CoA carboxylase. Mammals cannot synthesize biotin, while in bacteria, fungi, and plants it is synthesized from pimelate thioester through different pathways. In E. coli and many organisms, pimelate thioester is derived from malonyl-ACP. The pathway starts with the methylation to malonyl-ACP methyl ester, followed by the fatty acid chain elongation cycle to form pimeloyl-ACP methyl ester, which is then demethylated to form pimeloyl-ACP. Pimeloyl-ACP is converted to biotin through the final four steps in the biotin bicyclic ring assembly, which are conserved among biotin-producing organisms. In B. subtilis, biotin is derived from pimeloyl-ACP formed by oxidative cleavage of long-chain acyl-ACPs. Some bacteria synthesize biotin from pimeloyl-CoA derived from pimelate. Biotin is covalently attached to biotin-dependent carboxylase by biotin protein ligase, also known as holocarboxylase synthase in mammals, to form an active holocarboxylase. After degradation of the biotinylated carboxylase into biocytin, it is further degraded by biotinidase to release free biotin, which is recycled in holocarboxylase synthesis. Biotin is catabolized by beta-oxidation of the valeric acid side chain or oxidation of sulfur in the heterocyclic ring.

Reactions
- Malonyl-[acp] methyl ester => 3-Ketoglutaryl-[acp] methyl ester. Malonyl-[acp] methyl ester + Malonyl-[acyl-carrier protein] <=> 3-Ketoglutaryl-[acp] methyl ester + CO2 + Acyl-carrier protein (R10115, EC 2.3.1.179). Catalysed by 3-oxoacyl-[acyl-carrier-protein] synthase II: GCM125_25540.
- 3-Ketoglutaryl-[acp] methyl ester => 3-Hydroxyglutaryl-[acp] methyl ester. 3-Ketoglutaryl-[acp] methyl ester + NADPH + H+ <=> 3-Hydroxyglutaryl-[acp] methyl ester + NADP+ (R10116, EC 1.1.1.100). Catalysed by 3-oxoacyl-[acyl-carrier protein] reductase: fabG_1 (GCM125_08720), GCM125_12660.
- Glutaryl-[acp] methyl ester => 3-Ketopimeloyl-[acp] methyl ester. Glutaryl-[acp] methyl ester + Malonyl-[acyl-carrier protein] <=> 3-Ketopimeloyl-[acp] methyl ester + CO2 + Acyl-carrier protein (R10119, EC 2.3.1.179). Catalysed by 3-oxoacyl-[acyl-carrier-protein] synthase II: GCM125_25540.
- 3-Ketopimeloyl-[acp] methyl ester => 3-Hydroxypimeloyl-[acp] methyl ester. 3-Ketopimeloyl-[acp] methyl ester + NADPH + H+ <=> 3-Hydroxypimeloyl-[acp] methyl ester + NADP+ (R10120, EC 1.1.1.100). Catalysed by 3-oxoacyl-[acyl-carrier protein] reductase: fabG_1, GCM125_12660.
- Biotin => Biotinyl-5'-AMP. ATP + Biotin <=> Diphosphate + Biotinyl-5'-AMP (R01074, EC 6.3.4.15). Catalysed by BirA family transcriptional regulator, biotin operon repressor / biotin---[acetyl-CoA-carboxylase] ligase: GCM125_01880.
- Biotinyl-5'-AMP => Holo-[carboxylase]. Biotinyl-5'-AMP + Apo-[carboxylase] <=> AMP + Holo-[carboxylase] (R05145, EC 6.3.4.15). Catalysed by BirA family transcriptional regulator, biotin operon repressor / biotin---[acetyl-CoA-carboxylase] ligase: GCM125_01880.
